Organism: Vibrio ezurae NBRC 102218. Proteins placed by automatic annotation (unreviewed entries).

Sub-pathway: glutaryl-CoA from L-lysine
Step 6 of 6: dihydrolipoyllysine-residue succinyltransferase (EC 2.3.1.61). Genes: sucB (VEZ01S_01_00220, U3CJ35)
  N(6)-[(R)-dihydrolipoyl]-L-lysyl-[protein] + succinyl-CoA = N(6)-[(R)-S(8)-succinyldihydrolipoyl]-L-lysyl-[protein] + CoA [RHEA:15213]

Pathway: L-lysine degradation via saccharopine pathway (amino-acid degradation) in Vibrio ezurae NBRC 102218.
